TRNA-queuosine biosynthesis in Mannheimia bovis

Class: tRNA modification. Proteins placed by automatic annotation (unreviewed entries).

Member: preQ1 synthase (EC 1.7.1.13). Genes: queF (ICJ55_09020, A0A7H1C1L9)
  7-aminomethyl-7-carbaguanine + 2 NADP(+) = 7-cyano-7-carbaguanine + 2 NADPH + 3 H(+) [RHEA:13409]
Member: tRNA-guanosine(34) preQ1 transglycosylase (EC 2.4.2.29). Genes: tgt (ICJ55_08190, A0A7H1C168)
  7-aminomethyl-7-carbaguanine + guanosine(34) in tRNA = 7-aminomethyl-7-carbaguanosine(34) in tRNA + guanine [RHEA:24104]
Member: S-adenosylmethionine:tRNA ribosyltransferase-isomerase (EC 2.4.99.17). Genes: queA (ICJ55_07610, A0A7H1C0W1)
  7-aminomethyl-7-carbaguanosine(34) in tRNA + S-adenosyl-L-methionine = epoxyqueuosine(34) in tRNA + adenine + L-methionine + 2 H(+) [RHEA:32155]
Member: epoxyqueuosine reductase (EC 1.17.99.6). Genes: queH (ICJ55_03425, A0A7H1C4A4)
  epoxyqueuosine(34) in tRNA + AH2 = queuosine(34) in tRNA + A + H2O [RHEA:32159]
